CDP-diacylglycerol biosynthesis in Dickeya poaceiphila

Class: Phospholipid metabolism. Proteins placed by automatic annotation (unreviewed entries).

Sub-pathway: CDP-diacylglycerol from sn-glycerol 3-phosphate
Step 1 of 3: glycerol-3-phosphate 1-O-acyltransferase (EC 2.3.1.15). Genes: plsB (Dpoa569_0003407, A0A5B8HS15)
  sn-glycerol 3-phosphate + an acyl-CoA = a 1-acyl-sn-glycero-3-phosphate + CoA [RHEA:15325]
Step 2 of 3: 1-acylglycerol-3-phosphate O-acyltransferase (EC 2.3.1.51). Genes: Dpoa569_0003643 (A0A5B8IBF3)
  a 1-acyl-sn-glycero-3-phosphate + an acyl-CoA = a 1,2-diacyl-sn-glycero-3-phosphate + CoA [RHEA:19709]
Step 3 of 3: phosphatidate cytidylyltransferase (EC 2.7.7.41). Genes: cdsA (Dpoa569_0002810, A0A5B8HQF9)
  a 1,2-diacyl-sn-glycero-3-phosphate + CTP + H(+) = a CDP-1,2-diacyl-sn-glycerol + diphosphate [RHEA:16229]
